Organism: Cellulomonas gelida. Proteins placed by automatic annotation (unreviewed entries).

Sub-pathway: iminoaspartate from L-aspartate (oxidase route)
Step 1 of 1: L-aspartate oxidase (EC 1.4.3.16). Genes: nadB (CGE01nite_18130, A0A4Y3KKL9)
  L-aspartate + O2 = iminosuccinate + H2O2 [RHEA:25876]

Sub-pathway: nicotinate D-ribonucleotide from nicotinate
Step 1 of 1: nicotinate phosphoribosyltransferase (EC 6.3.4.21). Genes: CGE01nite_04490 (A0A4Y3KJQ5)
  5-phospho-alpha-D-ribose 1-diphosphate + nicotinate + ATP + H2O = nicotinate beta-D-ribonucleotide + ADP + phosphate + diphosphate [RHEA:36163]

Sub-pathway: quinolinate from iminoaspartate
Step 1 of 1: quinolinate synthase (EC 2.5.1.72). Genes: nadA (CGE01nite_16910, A0A4Y3KNA4)
  iminosuccinate + dihydroxyacetone phosphate = quinolinate + phosphate + 2 H2O + H(+) [RHEA:25888]

Sub-pathway: nicotinate D-ribonucleotide from quinolinate
Step 1 of 1: nicotinate-nucleotide diphosphorylase (carboxylating) (EC 2.4.2.19). Genes: nadC (CGE01nite_18140, A0A4Y3KKZ5)
  nicotinate beta-D-ribonucleotide + CO2 + diphosphate = quinolinate + 5-phospho-alpha-D-ribose 1-diphosphate + 2 H(+) [RHEA:12733]

Sub-pathway: deamido-NAD(+) from nicotinate D-ribonucleotide
Step 1 of 1: nicotinate-nucleotide adenylyltransferase (EC 2.7.7.18). Genes: nadD (CGE01nite_06840, A0A4Y3KHQ8)
  nicotinate beta-D-ribonucleotide + ATP + H(+) = deamido-NAD(+) + diphosphate [RHEA:22860]

Sub-pathway: NAD(+) from deamido-NAD(+) (L-Gln route)
Step 1 of 1: NAD(+) synthase (glutamine-hydrolyzing) (EC 6.3.5.1). Genes: nadE (CGE01nite_26810, A0A4Y3KR40)
  deamido-NAD(+) + L-glutamine + ATP + H2O = L-glutamate + AMP + diphosphate + NAD(+) + H(+) [RHEA:24384]

Pathway: NAD(+) biosynthesis (cofactor biosynthesis) in Cellulomonas gelida.
